Organism: Pelobacter propionicus DSM 2379. Proteins placed by automatic annotation (unreviewed entries).

Member: glutamate racemase (EC 5.1.1.3). Genes: murI (Ppro_1411, A1ANV7)
  L-glutamate = D-glutamate [RHEA:12813]
Member: UDP-N-acetylglucosamine 1-carboxyvinyltransferase (EC 2.5.1.7). Genes: murA (Ppro_3044, A1ATH1)
  phosphoenolpyruvate + UDP-N-acetyl-alpha-D-glucosamine = UDP-N-acetyl-3-O-(1-carboxyvinyl)-alpha-D-glucosamine + phosphate [RHEA:18681]
Member: UDP-N-acetylmuramoyl-L-alanyl-D-glutamate--2,6-diaminopimelate ligase (EC 6.3.2.13). Genes: murE (Ppro_3294, A1AU66)
  UDP-N-acetyl-alpha-D-muramoyl-L-alanyl-D-glutamate + meso-2,6-diaminopimelate + ATP = UDP-N-acetyl-alpha-D-muramoyl-L-alanyl-gamma-D-glutamyl-meso-2,6-diaminopimelate + ADP + phosphate + H(+) [RHEA:23676]
Member: peptidoglycan glycosyltransferase (EC 2.4.99.28). Genes: Ppro_0080 (A1AK50), rodA (Ppro_2544, A1AS28), Ppro_3195 (A1ATW8)
  [GlcNAc-(1->4)-Mur2Ac(oyl-L-Ala-gamma-D-Glu-L-Lys-D-Ala-D-Ala)](n)-di-trans,octa-cis-undecaprenyl diphosphate + beta-D-GlcNAc-(1->4)-Mur2Ac(oyl-L-Ala-gamma-D-Glu-L-Lys-D-Ala-D-Ala)-di-trans,octa-cis-undecaprenyl diphosphate = [GlcNAc-(1->4)-Mur2Ac(oyl-L-Ala-gamma-D-Glu-L-Lys-D-Ala-D-Ala)](n+1)-di-trans,octa-cis-undecaprenyl diphosphate + di-trans,octa-cis-undecaprenyl diphosphate + H(+) [RHEA:23708]
Member: UDP-N-acetylmuramoyl-tripeptide--D-alanyl-D-alanine ligase (EC 6.3.2.10). Genes: murF (Ppro_3293, A1AU65)
  D-alanyl-D-alanine + UDP-N-acetyl-alpha-D-muramoyl-L-alanyl-gamma-D-glutamyl-meso-2,6-diaminopimelate + ATP = UDP-N-acetyl-alpha-D-muramoyl-L-alanyl-gamma-D-glutamyl-meso-2,6-diaminopimeloyl-D-alanyl-D-alanine + ADP + phosphate + H(+) [RHEA:28374]
Other members. Genes: Ppro_0475 (A1AL87), Ppro_0571 (A1ALI2), Ppro_0573 (A1ALI4), murJ (Ppro_2490, A1ARX5), Ppro_2574 (A1AS58), Ppro_3194 (A1ATW7)

Pathway: peptidoglycan biosynthesis (cell wall biogenesis) in Pelobacter propionicus DSM 2379.
